CDP-diacylglycerol biosynthesis in Trichoderma asperellum CBS 433.97

Class: Phospholipid metabolism. Proteins placed by automatic annotation (unreviewed entries).

Sub-pathway: CDP-diacylglycerol from sn-glycerol 3-phosphate
Step 3 of 3: phosphatidate cytidylyltransferase (EC 2.7.7.41). Genes: M441DRAFT_29056 (A0A2T3Z1M6)
  a 1,2-diacyl-sn-glycero-3-phosphate + CTP + H(+) = a CDP-1,2-diacyl-sn-glycerol + diphosphate [RHEA:16229]

Not placed at a step:
Other members. Genes: M441DRAFT_192915 (A0A2T3ZAF6)
